A KEGG organism pathway
Organism: Alloalcanivorax dieselolei (Prokaryotes > Bacteria > other Gammaproteobacteria > Alloalcanivorax)
Projected from a reference pathway through KEGG orthologs, so not all of it need apply to this organism.

## Genes
* fliE (B5T_03412): Flagellar hook-basal body complex protein FliE [K02408]
* fliF (B5T_03413): Flagellar MS-ring protein [K02409]
* fliG (B5T_03414): Flagellar motor switch protein G [K02410]
* B5T_03415: Flagellar assembly protein FliH [K02411]
* fliI (B5T_03416): ATPase FliI/YscN [K02412; EC 7.4.2.8]
* fliJ (B5T_03417): Flagellar protein FliJ [K02413]
* fliK (B5T_03418): Flagellar hook-length control protein-like protein [K02414]
* B5T_03419: Flagellar basal body-associated protein FliL [K02415]
* fliM (B5T_03420): Flagellar motor switch protein FliM [K02416]
* B5T_03421: Flagellar motor switch FliN [K02417]
* B5T_03422: Flagellar biosynthesis protein, FliO [K02418]
* fliP (B5T_03423): Flagellar biosynthetic protein [K02419]
* B5T_03424: putative flagellar biosynthetic fliq transmembrane protein [K02420]
* fliR (B5T_03425): Flagellar biosynthetic protein fliR [K02421]
* flhE (B5T_03385): Flagellar protein [K03516]
* flhA (B5T_03388): Flagellar biosynthesis protein A [K02400]
* flhB (B5T_03389): Flagellar biosynthesis protein FlhB [K02401]
* flgA (B5T_03437): Flagellar basal body P-ring biosynthesis protein FlgA [K02386]
* flgB (B5T_03436): Flagellar basal-body rod protein [K02387]
* flgC (B5T_03435): Flagellar basal body rod protein FlgC [K02388]
* flgD (B5T_03434): Flagellar hook capping protein [K02389]
* flgE (B5T_03433): Flagellar basal body rod protein [K02390]
* flgF (B5T_03432): Flagellar basal body rod protein FlgF [K02391]
* flgG (B5T_03431): Flagellar basal body rod protein FlgG [K02392]
* flgH (B5T_03430): Flagellar basal body L-ring protein [K02393]
* flgI (B5T_03429): Flagellar P-ring protein [K02394]
* flgJ (B5T_03428): Putative peptidoglycan hydrolase FlgJ-like (Muramidase FlgJ) [K02395]
* flgK (B5T_03427): Flagellar hook-associated protein [K02396]
* flgL (B5T_03426): Flagellin-like protein [K02397]
* B5T_03408: Phase I flagellin middle domain variant C11 [K02406]
* B5T_03407: Flagellar hook-associated 2-like protein [K02407]
* fliS (B5T_03406): Flagellar protein FliS [K02422]
* B5T_03405: Flagellar protein [K02423]
* motA (B5T_03400): flagellar motor protein [K02556]
* motB (B5T_03399): Flagellar motor protein MotB [K02557]
* flgM (B5T_03438): Anti-sigma-28 factor [K02398]
* flgN (B5T_03439): Flagella synthesis protein [K02399]
* rpoD (B5T_00961): RNA polymerase sigma factor [K03086]
* B5T_03402: Flagellar transcriptional activator [K02403]
* B5T_03401: Flagellar transcriptional activator FlhC [K02402]
* rpoN (B5T_03577): RNA polymerase sigma-54 factor [K03092]
* B5T_03384: RNA polymerase sigma factor [K02405]

The pathway described above: Flagellar assembly - Alloalcanivorax dieselolei
KEGG pathway adi02040
Class: Cellular Processes > Cell motility
